# SNARE interactions in vesicular transport - Bison bison bison (American bison)
KEGG pathway bbis04130
Organism: Bison bison bison (American bison) (Eukaryotes > Animals > Mammals > Artiodactyla)
Projected from a reference pathway through KEGG orthologs, so not all of it need apply to this organism.
Class: Genetic Information Processing > Folding, sorting and degradation

## Interactions and regulation (reference wiring, genes placed by orthology)
- VAMP1/VAMP3 activates the complex of SNAP23 + STX1A group (STX1A, STX1B, STX3, STX2, STX4).
- VAMP4 activates the complex of SNAP23 + STX1A group.
- VAMP4 activates the complex of STX16 + STX6 + VTI1B/VTI1A.
- YKT6 activates the complex of VTI1B/VTI1A + STX8 + STX7.
- BET1L/BET1 activates the complex of SEC22B + GOSR2 + STX5.
- SEC22B activates the complex of BNIP1 + USE1 + STX18.

## Genes
- STX1A (104998950): syntaxin 1A [K04560]
- STX1B (104986766): syntaxin-1B [K08486]
- STX3 (104991292): syntaxin-3 isoform X1 [K08486]
- STX2 (104997595): syntaxin-2 isoform X1 [K08486]
- STX19 (104994375): syntaxin 11 [K08487]
- STX11 (104997037): syntaxin 11 [K08487]
- STX7 (104988383): syntaxin-7 [K08488]
- STX16 (104989969): syntaxin 16 [K08489]
- STX5 (104998672): syntaxin 5 [K08490]
- STX17 (104993677): syntaxin-17 isoform X1 [K08491]
- STX18 (104994285): syntaxin-18 [K08492]
- VTI1B (104993454): vesicle transport through interaction with t-SNAREs 1 [K08493]
- VTI1A (105002611): vesicle transport through interaction with t-SNAREs 1 [K08493]
- GOSR1 (105003920): Golgi SNAP receptor complex member 1 [K08495]
- GOSR2 (104982955): Golgi SNAP receptor complex member 2 [K08496]
- BNIP1 (104996908): protein transport protein SEC20 [K08497]
- STX6 (104996037): syntaxin 6 [K08498]
- STX8 (104990726): syntaxin 8 [K08501]
- BET1L (104983504): blocked early in transport 1 [K08504]
- BET1 (104988444): blocked early in transport 1 [K08504]
- USE1 (104992661): unconventional SNARE in the endoplasmic reticulum protein 1 [K08507]
- SNAP23 (104994447): synaptosomal-associated protein 23 [K08508]
- SNAP29 (104982910): synaptosomal-associated protein 29 [K08509]
- VAMP1 (104992199): vesicle-associated membrane protein 1 [K08510]
- VAMP8 (105004560): vesicle-associated membrane protein 8 [K08512]
- VAMP4 (104997347): vesicle-associated membrane protein 4 [K08513]
- VAMP5 (105004561): vesicle-associated membrane protein 5 [K08514]
- VAMP7 (105002507): vesicle-associated membrane protein 7 [K08515]
- YKT6 (104980378): synaptobrevin homolog YKT6 [K08516]
- SEC22B (104983367): vesicle-trafficking protein SEC22b [K08517]
- STX4 (104986674): syntaxin-4 isoform X1 [K13502]
- VAMP3 (104995886): vesicle-associated membrane protein 3 [K13505]
